RNA biosynthesis > RNA polymerase II-dependent transcription > transcription elongation > ELONGATOR transcription elongation complex > component ELP1
Lotus japonicus, MapMan bin assignment (MapMan store resource 543)

Identifier: 15.3.5.2.1
Parent bin: RNA biosynthesis > RNA polymerase II-dependent transcription > transcription elongation > ELONGATOR transcription elongation complex

Genes assigned to this bin (2):
- lotjagi1g1v0075200
- lotjagi5g1v0355700_lc
